Pathway: Peroxisome - Endozoicomonas sp. SCSIO W0465
KEGG pathway enw04146
Organism: Endozoicomonas sp. SCSIO W0465 (Prokaryotes > Bacteria > other Gammaproteobacteria > Endozoicomonas)
Genes are placed on KEGG's reference pathway by orthology. The organism may not use every step.
Class: Cellular Processes > Transport and catabolism

Genes
  MJO57_01410: long-chain fatty acid--CoA ligase [K01897; EC 6.2.1.3]
  MJO57_07435: AMP-binding protein [K01897; EC 6.2.1.3]
  MJO57_11615: long-chain fatty acid--CoA ligase [K01897; EC 6.2.1.3]
  MJO57_21175: AMP-binding protein [K01897; EC 6.2.1.3]
  nudC (MJO57_15745): NAD(+) diphosphatase [K03426; EC 3.6.1.22]
  MJO57_22035: FAD-binding oxidoreductase [K00803; EC 2.5.1.26]
  MJO57_21155: alanine--glyoxylate aminotransferase family protein [K00830; EC 2.6.1.44, 2.6.1.45, 2.6.1.51]
  icd (MJO57_16425): NADP-dependent isocitrate dehydrogenase [K00031; EC 1.1.1.42]
  MJO57_21110: hydroxymethylglutaryl-CoA lyase [K01640; EC 4.1.3.4]
  sodC (MJO57_26545): superoxide dismutase [Cu-Zn] SodC [K04565; EC 1.15.1.1]
  sodB (MJO57_23130): superoxide dismutase [Fe] [K04564; EC 1.15.1.1]
